Organism: Desulfoluna spongiiphila. Proteins placed by automatic annotation (unreviewed entries).

Other members. Genes: SAMN05216233_13414 (A0A1G5JM41), SAMN05216233_13413 (A0A1G5JMW7), SAMN05216233_1453 (A0A1G5JS43)

Pathway: choline degradation (amine and polyamine metabolism) in Desulfoluna spongiiphila.
